Nitrate reduction (assimilation) in Maritimibacter alkaliphilus HTCC2654

Class: Nitrogen metabolism. Proteins placed by automatic annotation (unreviewed entries).

Other members. Genes: RB2654_12469 (A3VCL7)
